Phenylalanine, tyrosine and tryptophan biosynthesis - Bordetella pertussis 137
KEGG pathway bpeu00400
Organism: Bordetella pertussis 137 (Prokaryotes > Bacteria > Betaproteobacteria > Bordetella)
Projected from a reference pathway through KEGG orthologs, so not all of it need apply to this organism.
Class: Metabolism > Amino acid metabolism

Shikimate pathway, phosphoenolpyruvate + erythrose-4P => chorismate (module M00022, complete in this genome)
Step 1: Phosphoenolpyruvate + D-Erythrose 4-phosphate => 2-Dehydro-3-deoxy-D-arabino-heptonate 7-phosphate. Phosphoenolpyruvate + D-Erythrose 4-phosphate + H2O <=> 2-Dehydro-3-deoxy-D-arabino-heptonate 7-phosphate + Orthophosphate (R01826, EC 2.5.1.54). Catalysed by 3-deoxy-7-phosphoheptulonate synthase: aroG (Q425_24500).
Step 2: 2-Dehydro-3-deoxy-D-arabino-heptonate 7-phosphate => 3-Dehydroquinate. 2-Dehydro-3-deoxy-D-arabino-heptonate 7-phosphate <=> 3-Dehydroquinate + Orthophosphate (R03083, EC 4.2.3.4). Catalysed by 3-dehydroquinate synthase: aroB (Q425_37920).
Step 3: 3-Dehydroquinate <=> 3-Dehydroshikimate. 3-Dehydroquinate <=> 3-Dehydroshikimate + H2O (R03084, EC 4.2.1.10). Catalysed by 3-dehydroquinate dehydratase II: aroQ (Q425_23590).
Step 4: 3-Dehydroshikimate <=> Shikimate. Shikimate + NADP+ <=> 3-Dehydroshikimate + NADPH + H+ (R02413, EC 1.1.1.25). Catalysed by shikimate dehydrogenase: aroE (Q425_23530).
Step 5: Shikimate => Shikimate 3-phosphate. ATP + Shikimate <=> ADP + Shikimate 3-phosphate (R02412, EC 2.7.1.71). Catalysed by shikimate kinase: aroK (Q425_37930).
Step 6: Shikimate 3-phosphate <=> 5-O-(1-Carboxyvinyl)-3-phosphoshikimate. Phosphoenolpyruvate + Shikimate 3-phosphate <=> Orthophosphate + 5-O-(1-Carboxyvinyl)-3-phosphoshikimate (R03460, EC 2.5.1.19). Catalysed by 3-phosphoshikimate 1-carboxyvinyltransferase: aroA (Q425_8850).
Step 7: 5-O-(1-Carboxyvinyl)-3-phosphoshikimate => Chorismate. 5-O-(1-Carboxyvinyl)-3-phosphoshikimate <=> Chorismate + Orthophosphate (R01714, EC 4.2.3.5). Catalysed by chorismate synthase: aroC (Q425_13280).

Tryptophan biosynthesis, chorismate => tryptophan (module M00023, complete in this genome)
Step 1: Chorismate => Anthranilate. Chorismate + Ammonia <=> Anthranilate + Pyruvate + H2O (R00985, EC 4.1.3.27). Catalysed by anthranilate synthase component I: trpE (Q425_32420); anthranilate synthase component II: trpG (Q425_32410). Alternatively: Chorismate + L-Glutamine <=> Anthranilate + Pyruvate + L-Glutamate (R00986, EC 4.1.3.27). Catalysed by anthranilate synthase component I: trpE; anthranilate synthase component II: trpG.
Step 2: Anthranilate <=> N-(5-Phospho-D-ribosyl)anthranilate. N-(5-Phospho-D-ribosyl)anthranilate + Diphosphate <=> Anthranilate + 5-Phospho-alpha-D-ribose 1-diphosphate (R01073, EC 2.4.2.18). Catalysed by anthranilate phosphoribosyltransferase: trpD (Q425_32400).
Step 3: N-(5-Phospho-D-ribosyl)anthranilate <=> 1-(2-Carboxyphenylamino)-1-deoxy-D-ribulose 5-phosphate (R03509, EC 5.3.1.24). Catalysed by phosphoribosylanthranilate isomerase: trpF (Q425_13560).
Step 4: 1-(2-Carboxyphenylamino)-1-deoxy-D-ribulose 5-phosphate <=> Indoleglycerol phosphate. 1-(2-Carboxyphenylamino)-1-deoxy-D-ribulose 5-phosphate <=> Indoleglycerol phosphate + CO2 + H2O (R03508, EC 4.1.1.48). Catalysed by indole-3-glycerol phosphate synthase: trpC (Q425_32390).
Step 5: Indoleglycerol phosphate <=> L-Tryptophan. L-Serine + Indoleglycerol phosphate <=> L-Tryptophan + D-Glyceraldehyde 3-phosphate + H2O (R02722, EC 4.2.1.20). Catalysed by tryptophan synthase alpha chain: trpA (Q425_5130); tryptophan synthase beta chain: trpB (Q425_5140).

Phenylalanine biosynthesis, chorismate => phenylpyruvate => phenylalanine (module M00024, complete in this genome)
Step 1: Chorismate <=> Prephenate (R01715, EC 5.4.99.5). Catalysed by chorismate mutase / prephenate dehydratase: pheA (Q425_8830).
Step 2: Prephenate => Phenylpyruvate. Prephenate <=> Phenylpyruvate + H2O + CO2 (R01373, EC 4.2.1.51). Catalysed by chorismate mutase / prephenate dehydratase: pheA.
Step 3: Phenylpyruvate <=> L-Phenylalanine. L-Phenylalanine + 2-Oxoglutarate <=> Phenylpyruvate + L-Glutamate (R00694, EC 2.6.1.1, 2.6.1.57, 2.6.1.9). Catalysed by aspartate aminotransferase: aspC (Q425_11150); histidinol-phosphate aminotransferase: hisC (Q425_1250), his1 (Q425_28550); aromatic-amino-acid transaminase: tyrB (Q425_19730), tyrB (Q425_25200).

Tyrosine biosynthesis, chorismate => HPP => tyrosine (module M00025, complete in this genome)
Step 1: Chorismate <=> Prephenate. Reaction R01715 (pheA), as in step 1 of module M00024.
Step 2: Prephenate <=> 3-(4-Hydroxyphenyl)pyruvate. Prephenate + NAD+ <=> 3-(4-Hydroxyphenyl)pyruvate + CO2 + NADH + H+ (R01728, EC 1.3.1.12). Catalysed by prephenate dehydrogenase: tyrA (Q425_8840).
Step 3: 3-(4-Hydroxyphenyl)pyruvate <=> L-Tyrosine. L-Tyrosine + 2-Oxoglutarate <=> 3-(4-Hydroxyphenyl)pyruvate + L-Glutamate (R00734, EC 2.6.1.1, 2.6.1.57, 2.6.1.9). Catalysed by aspartate aminotransferase: aspC; histidinol-phosphate aminotransferase: hisC, his1; aromatic-amino-acid transaminase: tyrB.

Further reactions
- Prephenate => L-Arogenate. Oxaloacetate + L-Arogenate <=> L-Aspartate + Prephenate (R01731, EC 2.6.1.57). Catalysed by aromatic-amino-acid transaminase: tyrB.
- L-Arogenate => L-Phenylalanine. L-Arogenate <=> L-Phenylalanine + H2O + CO2 (R00691, EC 4.2.1.51). Catalysed by chorismate mutase / prephenate dehydratase: pheA.
- Indoleglycerol phosphate <=> Indole. Indoleglycerol phosphate <=> Indole + D-Glyceraldehyde 3-phosphate (R02340, EC 4.2.1.20). Catalysed by tryptophan synthase alpha chain: trpA; tryptophan synthase beta chain: trpB.
- Indole => L-Tryptophan. L-Serine + Indole <=> L-Tryptophan + H2O (R00674, EC 4.2.1.20). Catalysed by tryptophan synthase alpha chain: trpA; tryptophan synthase beta chain: trpB.

Modules complete in this genome
- Shikimate pathway, phosphoenolpyruvate + erythrose-4P => chorismate (M00022)
- Tryptophan biosynthesis, chorismate => tryptophan (M00023)
- Phenylalanine biosynthesis, chorismate => phenylpyruvate => phenylalanine (M00024)
- Tyrosine biosynthesis, chorismate => HPP => tyrosine (M00025)
